Peptidyl-diphthamide biosynthesis in Habropoda laboriosa

Class: Protein modification. Proteins placed by automatic annotation (unreviewed entries).

Member: diphthine--ammonia ligase (EC 6.3.1.14). Genes: WH47_03595 (A0A0L7RIC0)
  diphthine-[translation elongation factor 2] + NH4(+) + ATP = diphthamide-[translation elongation factor 2] + AMP + diphosphate + H(+) [RHEA:19753]
Member: 2-(3-amino-3-carboxypropyl)histidine synthase (EC 2.5.1.108). Genes: WH47_08133 (A0A0L7QNF0)
  L-histidyl-[translation elongation factor 2] + S-adenosyl-L-methionine = 2-[(3S)-amino-3-carboxypropyl]-L-histidyl-[translation elongation factor 2] + S-methyl-5'-thioadenosine + H(+) [RHEA:36783]
Member: diphthine methyl ester synthase (EC 2.1.1.314). Genes: WH47_04804 (A0A0L7QXM2)
  2-[(3S)-amino-3-carboxypropyl]-L-histidyl-[translation elongation factor 2] + 4 S-adenosyl-L-methionine = diphthine methyl ester-[translation elongation factor 2] + 4 S-adenosyl-L-homocysteine + 3 H(+) [RHEA:42652]
